Oribacterium_sp._NK2B42_[OrispNK2B42_FD]-draft (thh32/MiMiC2): D-fructuronate degradation
Organism: Oribacterium sp. NK2B42
3 reactions and 3 genes.

1. D-Mannonate:NAD+ 5-oxidoreductase (rxn01775_c0), EC 1.1.1.57
   NAD + D-Mannonate <-> H+ + NADH + D-Fructuronate  (cytosol)
   Genes: scaffold00030_28924_28085

2. D-mannonate hydro-lyase (rxn03885_c0), EC 4.2.1.8
   D-Mannonate -> H2O + 2-keto-3-deoxygluconate  (cytosol)
   Genes: scaffold00005_135806_136897

3. D-4-Hydroxy-2-oxoglutarate glyoxylate-lyase (rxn15044_c0), EC 4.1.1.112, 4.1.1.3, 7.2.4.2
   (2R)-2-hydroxy-4-oxopentanedioate <-> Glyoxalate + Pyruvate  (cytosol)
   Genes: scaffold00013_15593_14181